Organism: Vigna radiata
Source: PlantRegMap
Method: promoter motif matches that lie in conserved elements or pass the FunTFBS conservation filter

Targets with a functional binding site (FunTFBS) (52):
Vradi06g15030, Vradi10g06170, Vradi05g13820, Vradi03g10110, Vradi10g13090, Vradi0007s01250, Vradi07g24470, Vradi0147s00100, Vradi07g23460, Vradi10g13540, Vradi06g11550, Vradi06g15150, Vradi05g18530, Vradi08g00750, Vradi02g12280, Vradi07g04100, Vradi06g16790, Vradi07g26860, Vradi0273s00240, Vradi0190s00280, Vradi04g05710, Vradi0147s00070, Vradi03g06960, Vradi0007s00010, Vradi0153s00300,
Vradi02g08510, Vradi10g08800, Vradi08g00080, Vradi07g11420, Vradi11g00920, Vradi10g03950, Vradi03g08850, Vradi0189s00040, Vradi05g12870, Vradi11g03950, Vradi05g19460, Vradi03g03510, Vradi01g03180, Vradi08g18880, Vradi10g04720, Vradi05g10080, Vradi0406s00020, Vradi06g08680, Vradi11g04430, Vradi04g11420, Vradi04g10220, Vradi08g16930, Vradi05g01030, Vradi01g04000, Vradi0086s00440,
Vradi02g02150, Vradi05g08930

Targets with a motif in a conserved element (237):
Vradi0007s00030, Vradi0007s02090, Vradi0007s02240, Vradi0043s00210, Vradi0048s00430, Vradi0048s00720, Vradi0048s00810, Vradi0070s00110, Vradi0083s00220, Vradi0083s00470, Vradi0083s00900, Vradi0086s00190, Vradi0108s00150, Vradi0134s00050, Vradi0134s00350, Vradi0153s00250, Vradi0158s00230, Vradi0158s00270, Vradi0158s00290, Vradi0158s00310, Vradi0160s00270, Vradi0179s00350, Vradi0184s00300, Vradi0194s00280, Vradi01g00040,
Vradi01g00450, Vradi01g01040, Vradi01g01050, Vradi01g02870, Vradi01g03310, Vradi01g07580, Vradi01g08430, Vradi01g09390, Vradi01g11020, Vradi01g11830, Vradi01g12360, Vradi0234s00250, Vradi0235s00090, Vradi0246s00010, Vradi0246s00230, Vradi0273s00180, Vradi02g00080, Vradi02g00100, Vradi02g00390, Vradi02g01130, Vradi02g01630, Vradi02g02170, Vradi02g03350, Vradi02g03550, Vradi02g04340,
Vradi02g05590, Vradi02g05710, Vradi02g06890, Vradi02g07420, Vradi02g08620, Vradi02g08770, Vradi02g09250, Vradi02g10280, Vradi02g10680, Vradi02g12170, Vradi02g12380, Vradi02g13750, Vradi02g13800, Vradi0320s00090, Vradi0332s00100, Vradi0332s00230, Vradi0337s00010, Vradi0360s00070, Vradi03g00950, Vradi03g01340, Vradi03g03360, Vradi03g03560, Vradi03g03980, Vradi03g05030, Vradi03g06210,
Vradi03g06520, Vradi03g06590, Vradi03g07720, Vradi03g07800, Vradi03g08070, Vradi03g10300, Vradi04g02690, Vradi04g03930, Vradi04g04470, Vradi04g05250, Vradi04g07580, Vradi04g08860, Vradi04g08880, Vradi04g10620, Vradi04g10830, Vradi04g11280, Vradi0553s00040, Vradi05g00370, Vradi05g00380, Vradi05g00430, Vradi05g00540, Vradi05g00990, Vradi05g01480, Vradi05g04020, Vradi05g04940,
Vradi05g06450, Vradi05g07040, Vradi05g07670, Vradi05g08740, Vradi05g09090, Vradi05g09880, Vradi05g11150, Vradi05g11820, Vradi05g13410, Vradi05g13530, Vradi05g14240, Vradi05g14360, Vradi05g14820, Vradi05g16050, Vradi05g16310, Vradi05g16680, Vradi05g16980, Vradi05g17190, Vradi05g19030, Vradi05g20370, Vradi05g20590, Vradi05g21500, Vradi05g22000, Vradi05g22150, Vradi05g23150,
Vradi06g00070, Vradi06g00150, Vradi06g01340, Vradi06g01540, Vradi06g04220, Vradi06g04420, Vradi06g04770, Vradi06g05050, Vradi06g05860, Vradi06g08450, Vradi06g09100, Vradi06g09740, Vradi06g09750, Vradi06g11060, Vradi06g11830, Vradi06g16660, Vradi06g16870, Vradi07g00420, Vradi07g01690, Vradi07g03150, Vradi07g03200, Vradi07g05240, Vradi07g06740, Vradi07g06860, Vradi07g07880,
Vradi07g09750, Vradi07g09940, Vradi07g10850, Vradi07g11120, Vradi07g12400, Vradi07g13230, Vradi07g13540, Vradi07g13690, Vradi07g14180, Vradi07g16210, Vradi07g16890, Vradi07g16960, Vradi07g18390, Vradi07g18980, Vradi07g19780, Vradi07g20570, Vradi07g20770, Vradi07g23640, Vradi07g24400, Vradi07g26130, Vradi07g26500, Vradi07g26740, Vradi07g27000, Vradi07g27060, Vradi07g27200,
Vradi07g27660, Vradi07g28760, Vradi07g28820, Vradi07g28960, Vradi07g29060, Vradi07g29410, Vradi07g30040, Vradi07g30910, Vradi08g02430, Vradi08g03800, Vradi08g07550, Vradi08g08860, Vradi08g09390, Vradi08g10700, Vradi08g10870, Vradi08g11630, Vradi08g12910, Vradi08g13330, Vradi08g17310, Vradi08g19020, Vradi08g19080, Vradi08g19540, Vradi08g22060, Vradi09g01320, Vradi09g02500,
Vradi09g03420, Vradi09g04120, Vradi09g06200, Vradi09g06370, Vradi09g08640, Vradi09g09410, Vradi09g09450, Vradi10g00480, Vradi10g00490, Vradi10g01090, Vradi10g02710, Vradi10g03160, Vradi10g03370, Vradi10g03590, Vradi10g03670, Vradi10g03690, Vradi10g04850, Vradi10g05220, Vradi10g05610, Vradi10g05930, Vradi10g07470, Vradi10g09920, Vradi10g10680, Vradi10g10900, Vradi10g11100,
Vradi10g11210, Vradi10g12000, Vradi10g13340, Vradi11g01090, Vradi11g01110, Vradi11g03480, Vradi11g06490, Vradi11g06520, Vradi11g08850, Vradi11g09640, Vradi11g11010, Vradi11g12630

Regulon: Vradi07g13300 targets
